AMP biosynthesis via salvage pathway in Pseudodesulfovibrio senegalensis

Class: Purine metabolism. Proteins placed by automatic annotation (unreviewed entries).

Sub-pathway: AMP from ADP
Step 1 of 1: adenylate kinase (EC 2.7.4.3). Genes: adk (F8A88_06115, A0A6N6N9E6)
  AMP + ATP = 2 ADP [RHEA:12973]

Sub-pathway: AMP from adenine
Step 1 of 1: adenine phosphoribosyltransferase (EC 2.4.2.7). Genes: apt (F8A88_05955, A0A6N6N6X2)
  AMP + diphosphate = 5-phospho-alpha-D-ribose 1-diphosphate + adenine [RHEA:16609]
